One subsystem of AGORA2 Shigella flexneri 5a str M90T, a genome-scale metabolic model of Shigella flexneri 5a str M90T, version 2.01: 25 reactions and 22 genes.

1. Deoxyribokinase, EC 2.7.1.15
   ATP + 2-deoxy-D-ribose -> 2-deoxy-D-ribose 5-phosphate(2-) + ADP + H+  (cytosol)
   Genes: Shigella_flexneri_5a_str_M90T__.RAST.CDS.4304
   Rhea 30874; KEGG R02750; MetaNetX MNXR97781

2. 2-Deoxy-D-ribose-5-phosphate acetaldehyde-lyase, EC 4.1.2.4
   2-deoxy-D-ribose 5-phosphate(2-) <-> Acetaldehyde + Glyceraldehyde 3-phosphate  (cytosol)
   Genes: Shigella_flexneri_5a_str_M90T__.RAST.CDS.3584
   MetaNetX MNXR50871

3. 2-dehydro-3-deoxy-D-gluconate-6-phosphate, EC 4.1.2.14
   2-Dehydro-3-deoxy-D-gluconate 6-phosphate <-> Glyceraldehyde 3-phosphate + Pyruvate  (cytosol)
   Genes: 1086030.3.2024_1.peg
   MetaNetX MNXR55318

4. Transaldolase, EC 2.2.1.2
   Glyceraldehyde 3-phosphate + Sedoheptulose 7-phosphate <-> D-Erythrose 4-phosphate + D-Fructose 6-phosphate  (cytosol)
   Genes: 1086030.3.2732_41.peg or 1086030.3.8_41.peg
   KEGG R01827; MetaNetX MNXR104715

5. Sedoheptulose 1,7-bisphosphate D-glyceraldehyde-3-phosphate-lyase, EC 4.1.2.13
   Sedoheptulose 1,7-bisphosphate <-> Dihydroxyacetone phosphate + D-Erythrose 4-phosphate  (cytosol)
   Genes: Shigella_flexneri_5a_str_M90T__.RAST.CDS.187 or Shigella_flexneri_5a_str_M90T__.RAST.CDS.1085
   MetaNetX MNXR2186

6. Transketolase, EC 2.2.1.1
   D-Erythrose 4-phosphate + D-xylulose 5-phosphate(2-) <-> D-Fructose 6-phosphate + Glyceraldehyde 3-phosphate  (cytosol)
   Genes: 1086030.3.2733_42.peg or 1086030.3.3252_42.peg
   KEGG R01830; MetaNetX MNXR104869

7. Transketolase, EC 2.2.1.1
   alpha-D-Ribose 5-phosphate + D-xylulose 5-phosphate(2-) <-> Glyceraldehyde 3-phosphate + Sedoheptulose 7-phosphate  (cytosol)
   Genes: 1086030.3.2733_42.peg or 1086030.3.3252_42.peg
   MetaNetX MNXR104868

8. ATPSedoheptulose 7-phosphate 1-phosphotransferase, EC 2.7.1.11
   ATP + Sedoheptulose 7-phosphate -> ADP + H+ + Sedoheptulose 1,7-bisphosphate  (cytosol)
   Genes: Shigella_flexneri_5a_str_M90T__.RAST.CDS.4469
   MetaNetX MNXR4174

9. 2-Deoxy-D-Ribose 1-Phosphate 1, 5-Phosphomutase Ec:5.4.2.7
   2-Deoxy-D-ribose 1-phosphate <-> 2-deoxy-D-ribose 5-phosphate(2-)  (cytosol)
   Genes: Shigella_flexneri_5a_str_M90T__.RAST.CDS.3582
   MetaNetX MNXR4396

10. glucose 6-phosphate dehydrogenase
   D-Glucose 6-phosphate + NADP+ -> 6-phospho-D-glucono-1,5-lactone + H+ + NADPH  (cytosol)
   Genes: Shigella_flexneri_5a_str_M90T__.RAST.CDS.1427

11. 6-Phosphogluconolactonase, EC 3.1.1.31
   6-phospho-D-glucono-1,5-lactone + H2O -> 6-Phospho-D-gluconate + H+  (cytosol)
   Genes: 1086030.3.812_32.peg
   Rhea 12559; KEGG R02035; MetaNetX MNXR102539

12. 6-phosphogluconate dehydratase, EC 4.2.1.12
   6-Phospho-D-gluconate -> 2-Dehydro-3-deoxy-D-gluconate 6-phosphate + H2O  (cytosol)
   Genes: 1086030.3.2025_2.peg
   MetaNetX MNXR1874

13. Phosphogluconate Dehydrogenase, EC 1.1.1.351, 1.1.1.44
   6-Phospho-D-gluconate + NADP+ -> CO2 + NADPH + D-ribulose 5-phosphate(2-)  (cytosol)
   Genes: 1086030.3.2274_18.peg
   Rhea 10119; KEGG R01528; MetaNetX MNXR100389

14. Ribulose 5-Phosphate 3-Epimerase, EC 5.1.3.1
   D-ribulose 5-phosphate(2-) <-> D-xylulose 5-phosphate(2-)  (cytosol)
   Genes: Shigella_flexneri_5a_str_M90T__.RAST.CDS.4681
   KEGG R01529; MetaNetX MNXR104083

15. Ribose-5-Phosphate Isomerase, EC 5.3.1.6
   alpha-D-Ribose 5-phosphate <-> D-ribulose 5-phosphate(2-)  (cytosol)
   Genes: Shigella_flexneri_5a_str_M90T__.RAST.CDS.197
   MetaNetX MNXR104084

16. Glucose dehydrogenase (ubiquinone-8 as acceptor), periplasmatic
   D-glucose [periplasm] + H2O [periplasm] + Ubiquinone-8 [cytosol] -> D-gluconate [periplasm] + H+ [periplasm] + Ubiquinol-8 [cytosol]

17. gluconokinase, EC 2.7.1.12
   ATP + D-gluconate -> 6-Phospho-D-gluconate + ADP + H+  (cytosol)
   Genes: Shigella_flexneri_5a_str_M90T__.RAST.CDS.4624
   Rhea 19436; KEGG R01737; MetaNetX MNXR100390

18. beta-D-Glucose:quinone 1-oxoreductase (menaquinone)
   beta D-glucose + Menaquinone 8 <-> Gluconolactone + Menaquinol 8  (cytosol)
   Genes: 1086030.3.122_17.peg

19. beta-D-Glucose:quinone 1-oxoreductase (ubiquinone), irreversible
   beta D-glucose + Ubiquinone-8 -> Gluconolactone + Ubiquinol-8  (cytosol)
   Genes: 1086030.3.122_17.peg

20. Phosphopentomutase, EC 5.4.2.-, 5.4.2.2, 5.4.2.7
   alpha-D-Ribose 1-phosphate <-> alpha-D-Ribose 5-phosphate  (cytosol)
   Genes: Shigella_flexneri_5a_str_M90T__.RAST.CDS.3582
   MetaNetX MNXR103115

21. Phosphoribosylpyrophosphate Synthetase, EC 2.7.6.1
   ATP + alpha-D-Ribose 5-phosphate <-> AMP + H+ + 5-Phospho-alpha-D-ribose 1-diphosphate  (cytosol)
   Genes: Shigella_flexneri_5a_str_M90T__.RAST.CDS.2160
   MetaNetX MNXR103215

22. Ribokinase, EC 2.7.1.15
   ATP + D-ribose -> ADP + H+ + alpha-D-Ribose 5-phosphate  (cytosol)
   Genes: Shigella_flexneri_5a_str_M90T__.RAST.CDS.4304
   MetaNetX MNXR103431

23. D-Ribulokinase, EC 2.7.1.47
   ATP + D-ribulose -> ADP + H+ + D-ribulose 5-phosphate(2-)  (cytosol)
   Genes: Shigella_flexneri_5a_str_M90T__.RAST.CDS.3502

24. L-ribulokinase (L-ribulose), EC 2.7.1.16
   ATP + L-Ribulose -> ADP + H+ + L-Ribulose 5-phosphate  (cytosol)
   Genes: Shigella_flexneri_5a_str_M90T__.RAST.CDS.3502
   MetaNetX MNXR5448

25. Xylulokinase, EC 2.7.1.17
   ATP + D-xylulose -> ADP + H+ + D-xylulose 5-phosphate(2-)  (cytosol)
   Genes: Shigella_flexneri_5a_str_M90T__.RAST.CDS.4052
   KEGG R01639; MetaNetX MNXR105255

Subsystem: Pentose phosphate pathway